A KEGG organism pathway
Organism: Paracoccus stylophorae (Prokaryotes > Bacteria > Alphaproteobacteria > Paracoccus)
Genes are placed on KEGG's reference pathway by orthology. The organism may not use every step.

## Reaction sequence 1
(1) L-Glutamate => gamma-L-Glutamyl-L-cysteine. ATP + L-Glutamate + L-Cysteine <=> ADP + Orthophosphate + gamma-L-Glutamyl-L-cysteine (R00894, EC 6.3.2.2). Catalysed by glutamate---cysteine ligase: JHW45_16310; glutamate---cysteine ligase / carboxylate-amine ligase: JHW45_05265.
(2) gamma-L-Glutamyl-L-cysteine => Glutathione. ATP + gamma-L-Glutamyl-L-cysteine + Glycine <=> ADP + Orthophosphate + Glutathione (R00497, EC 6.3.2.3). Catalysed by glutathione synthase: gshB (JHW45_05055).

## Further reactions
  5-Oxoproline => L-Glutamate. ATP + 5-Oxoproline + 2 H2O <=> ADP + Orthophosphate + L-Glutamate (R00251, EC 3.5.2.9). Catalysed by 5-oxoprolinase (ATP-hydrolysing) subunit A: JHW45_06620, JHW45_01955; 5-oxoprolinase (ATP-hydrolysing) subunit B: JHW45_01945.
  NADPH + Glutathione disulfide => NADP+ + Glutathione. 2 Glutathione + NADP+ <=> Glutathione disulfide + NADPH + H+ (R00115, EC 1.8.1.7). Catalysed by glutathione reductase (NADPH): gorA (JHW45_08405).
  Glutathione => Glutathione disulfide. Hydrogen peroxide + 2 Glutathione <=> Glutathione disulfide + 2 H2O (R00274, EC 1.11.1.9). Catalysed by glutathione peroxidase: JHW45_16725.
  Glutathione => Cys-Gly + L-Glutamate. Glutathione + H2O <=> Cys-Gly + L-Glutamate (R00494, EC 3.4.19.13). Catalysed by gamma-glutamyltranspeptidase / glutathione hydrolase: ggt (JHW45_09410).
  Cys-Gly => Glycine + L-Cysteine. Cys-Gly + H2O <=> L-Cysteine + Glycine (R00899, EC 3.4.11.1, 3.4.11.2). Catalysed by leucyl aminopeptidase: JHW45_13950, JHW45_17210; aminopeptidase N: pepN (JHW45_07670).
  Glutathione + L-Amino acid => (5-L-Glutamyl)-L-amino acid + Cys-Gly. Glutathione + L-Amino acid <=> Cys-Gly + (5-L-Glutamyl)-L-amino acid (R01262, EC 2.3.2.2). Catalysed by gamma-glutamyltranspeptidase / glutathione hydrolase: ggt.
  RX + Glutathione => R-S-Glutathione. RX + Glutathione <=> Halide + R-S-Glutathione (R03522, EC 2.5.1.18). Catalysed by glutathione S-transferase: JHW45_08185, JHW45_08225, JHW45_12930, JHW45_16690, JHW45_00630, JHW45_04385.
  R-S-Glutathione => R-S-Cysteinylglycine + L-Glutamate. R-S-Glutathione + H2O <=> R-S-Cysteinylglycine + L-Glutamate (R03916, EC 2.3.2.2). Catalysed by gamma-glutamyltranspeptidase / glutathione hydrolase: ggt.
  R-S-Cysteinylglycine => S-Substituted L-cysteine + Glycine. R-S-Cysteinylglycine + H2O <=> S-Substituted L-cysteine + Glycine (R04951, EC 3.4.11.1, 3.4.11.2). Catalysed by leucyl aminopeptidase: JHW45_13950, JHW45_17210; aminopeptidase N: pepN.
  Glutathione <=> Cys-Gly + 5-Oxoproline (R11861, EC 4.3.2.7). Catalysed by glutathione-specific gamma-glutamylcyclotransferase: JHW45_07880.
  Glutathione => Glutathione disulfide. 2 Glutathione + ROOH <=> Glutathione disulfide + H2O + ROH (R12578, EC 1.11.1.27). Catalysed by glutaredoxin/glutathione-dependent peroxiredoxin: JHW45_14600.
  NADP+ => NADPH. Isocitrate + NADP+ <=> 2-Oxoglutarate + CO2 + NADPH + H+ (R00267, EC 1.1.1.42). Catalysed by isocitrate dehydrogenase: JHW45_13410.
  NADP+ => NADPH. 6-Phospho-D-gluconate + NADP+ <=> D-Ribulose 5-phosphate + CO2 + NADPH + H+ (R01528, EC 1.1.1.44). Catalysed by 6-phosphogluconate dehydrogenase: gndA (JHW45_09500).
  NADP+ => NADPH. beta-D-Glucose 6-phosphate + NADP+ <=> D-Glucono-1,5-lactone 6-phosphate + NADPH + H+ (R02736, EC 1.1.1.363, 1.1.1.49). Catalysed by glucose-6-phosphate 1-dehydrogenase: zwf (JHW45_10610).
  L-Ornithine => Putrescine. L-Ornithine <=> Putrescine + CO2 (R00670, EC 4.1.1.17). Catalysed by ornithine decarboxylase: JHW45_16195.

This pathway is Glutathione metabolism - Paracoccus stylophorae.
KEGG pathway pstl00480
Class: Metabolism > Metabolism of other amino acids

## Modules complete in this genome
  Glutathione biosynthesis, glutamate => glutathione (M00118)
